One subsystem of pAo_NRRL_5592 (panAsp-GEM), a genome-scale metabolic model of Aspergillus oryzae: 28 reactions and 25 genes.

1. Dihydroorotate oxidase, EC 1.3.3.1
   (S)-dihydroorotate + oxygen <-> hydrogen peroxide + orotate  (mitochondrion)
   Genes: cluster_2259

2. Orotate phosphoribosyltransferase, EC 2.4.2.10
   orotate + 5-phospho-alpha-D-ribose 1-diphosphate <-> orotidine 5'-phosphate + diphosphate  (cytoplasm)
   Genes: cluster_15119

3. Orotidine 5-phosphate decarboxylase, EC 4.1.1.23
   orotidine 5'-phosphate -> CO2 + UMP  (cytoplasm)
   Genes: cluster_1052

4. Uridylate kinase, EC 2.7.4.14, 2.7.4.22
   ATP + UMP <-> ADP + UDP  (cytoplasm)
   Genes: cluster_15353

5. Uridine kinase, EC 2.7.1.48
   GTP + uridine <-> GDP + UMP  (cytoplasm)
   Genes: cluster_1599

6. Uracil phosphoribosyltransferase, EC 3.5.4.1
   cytosine + H2O -> NH3 + uracil  (cytoplasm)
   Genes: cluster_15288 or cluster_18071

7. Uracil phosphoribosyltransferase, EC 2.4.2.9
   5-phospho-alpha-D-ribose 1-diphosphate + uracil -> diphosphate + UMP  (cytoplasm)
   Genes: cluster_15288 or cluster_15698

8. Thymidine phosphorylase, EC 2.4.2.4
   deoxyuridine + phosphate <-> 2-deoxyribose 1-phosphate + uracil  (cytoplasm)

9. Pseudouridylate synthase, EC 4.2.1.70
   D-ribose 5-phosphate + uracil <-> pseudouridine 5'-phosphate + H2O  (cytoplasm)
   Genes: cluster_10363 or cluster_3701 or cluster_5492

10. Thymidine phosphorylase, EC 2.4.2.4
   thymidine + phosphate <-> 2-deoxyribose 1-phosphate + thymine  (cytoplasm)

11. Uridine kinase, EC 2.7.1.48
   cytidine + GTP -> CMP + GDP  (cytoplasm)
   Genes: cluster_1599

12. Cytidine deaminase, EC 3.5.4.5
   cytidine + H2O -> NH3 + uridine  (cytoplasm)
   Genes: cluster_18672

13. Uridine kinase, EC 2.7.1.48
   ATP + uridine -> ADP + UMP  (cytoplasm)
   Genes: cluster_1599

14. Uridine nucleosidase, EC 3.2.2.3
   H2O + uridine -> D-ribose + uracil  (cytoplasm)
   Genes: cluster_11141

15. Cytidine deaminase, EC 3.5.4.5
   deoxycytidine + H2O -> deoxyuridine + NH3  (cytoplasm)
   Genes: cluster_18672

16. Thioredoxin reductase, EC 1.8.1.9
   NADPH + thioredoxin disulfide -> thioredoxin dithiol + NADP(+)  (cytoplasm)
   Genes: cluster_519

17. Thioredoxin reductase, EC 1.8.1.9
   NADPH + thioredoxin disulfide -> NADP(+) + thioredoxin dithiol  (mitochondrion)
   Genes: cluster_519

18. dUTPase, EC 3.6.1.19, 3.6.1.23
   dUTP + H2O -> dUMP + diphosphate  (cytoplasm)
   Genes: cluster_15099 or cluster_6091

19. Thymidylate synthase, EC 2.1.1.45
   dUMP + 5,10-methylenetetrahydrofolate -> dihydrofolate + dTMP  (cytoplasm)
   Genes: cluster_5552

20. CTP synthase, EC 6.3.4.2
   ATP + L-glutamine + UTP + H2O -> ADP + CTP + L-glutamate + phosphate  (cytoplasm)
   Genes: cluster_6019

21. CTP synthase, EC 6.3.4.2
   ATP + NH3 + UTP -> ADP + CTP + phosphate  (cytoplasm)
   Genes: cluster_6019

22. Deoxycytidylate deaminase, EC 3.5.4.12
   dCMP + H2O -> dUMP + NH3  (cytoplasm)
   Genes: cluster_11549 or cluster_14229

23. Carbamoyl-phosphate synthase (glutamine-hydrolysing), EC 6.3.5.5
   2 ATP + CO2 + L-glutamine + 2 H2O -> 2 ADP + carbamoyl phosphate + L-glutamate + phosphate  (cytoplasm)
   Genes: cluster_98

24. Aspartate-carbamoyltransferase, EC 2.1.3.2
   L-aspartate + carbamoyl phosphate -> N-carbamoyl-L-aspartate + phosphate  (cytoplasm)
   Genes: cluster_632 and cluster_98

25. Dihydroorotase, EC 3.5.2.3
   N-carbamoyl-L-aspartate <-> (S)-dihydroorotate + H2O  (cytoplasm)
   Genes: cluster_11346

26. Carbamoyl-phosphate synthase (glutamine-hydrolysing), EC 6.3.5.5
   2 ATP + CO2 + L-glutamine + 2 H2O -> 2 ADP + carbamoyl phosphate + L-glutamate + phosphate  (mitochondrion)
   Genes: cluster_5890 and cluster_632 and cluster_9403

27. Inosine triphosphate pyrophosphatase, EC 3.6.1.19
   H2O + UTP -> diphosphate + UMP  (cytoplasm)
   Genes: cluster_6091

28. Queuine tRNA-ribosyltransferase, EC 2.1.1.45
   dUMP + 5,10-methylenetetrahydrofolate -> dihydrofolate + dTMP  (mitochondrion)
   Genes: cluster_5552

Subsystem: Pyrimidine metabolism